Path2Models BMID000000141663: D-Glutamine and D-glutamate metabolism
Organism: Cronobacter turicensis (strain DSM 18703 / LMG 23827 / z3032)
7 reactions and 16 genes.
The model assigns no subsystems; reactions are grouped by the KEGG pathway of their KEGG reaction, so a group may be only a fragment of its pathway. Arrows are two-way because the pipeline did not curate directions.

- H2O + L-glutamine zwitterion <-> NH4(+) + L-glutamate in the intracellular. L-Glutamine amidohydrolase (EC 1.4.1.13, 1.4.7.1, 3.5.1.2, 3.5.1.38, 4.3.3.6, 6.3.5.4, 6.3.5.5), encoded by CTU_21640 or CTU_41840 or MetaCyc_GI0P_393_MONOMER or MetaCyc_GI0P_394_MONOMER or MetaCyc_GI0P_704_MONOMER or MetaCyc_GI0P_1336_MONOMER or MetaCyc_GI0P_2222_MONOMER.
- L-glutamate <-> D-glutamate in the intracellular. glutamate racemase (EC 5.1.1.3), encoded by CTU_02020 or MetaCyc_GI0P_203_MONOMER.
- H(+) + ADP + phosphate + UDP-N-acetylmuramoyl-L-alanyl-D-glutamate(4-) <-> UDP-N-acetylmuramoyl-L-alaninate(3-) + ATP + D-glutamate in the intracellular. UDP-N-acetylmuramoyl-L-alanine:D-glutamate ligase(ADP-forming) (EC 6.3.2.9), encoded by CTU_07210 or MetaCyc_GI0P_755_MONOMER.
- NH4(+) + D-glutamate <-> D-glutamine + H2O in the intracellular. D-Glutamine amidohydrolase (EC 3.5.1.2, 3.5.1.35, 3.5.1.38), encoded by CTU_21640.
- H(+) + UDP-N-acetylmuramoyl-L-alaninate(3-) + ADP + phosphate <-> ATP + L-alanine zwitterion + UDP-N-acetyl-alpha-D-muramate in the intracellular. UDP-N-acetylmuramate:L-alanine ligase (ADP-forming) (EC 6.3.2.8), encoded by CTU_07240 or MetaCyc_GI0P_758_MONOMER.
- H2O + NAD(+) + L-glutamate <-> H(+) + NADH(2-) + NH4(+) + 2-oxoglutarate in the intracellular. L-glutamate:NAD+ oxidoreductase (deaminating) (EC 1.4.1.2, 1.4.1.3, 1.4.1.4), encoded by CTU_03660 or CTU_03670 or CTU_15360.
- H2O + NADP(+) + L-glutamate <-> H(+) + NH4(+) + 2-oxoglutarate + NADPH in the intracellular. L-Glutamate:NADP+ oxidoreductase (deaminating) (EC 1.4.1.13, 1.4.1.2, 1.4.1.3, 1.4.1.4), encoded by CTU_03660 or CTU_03670 or CTU_15360 or MetaCyc_GI0P_393_MONOMER or MetaCyc_GI0P_394_MONOMER.